Organism: Zea mays
Source: MapMan bin assignment (MapMan store resource 537)

Genes assigned to this bin (5):
LOC103642198, LOC103645569, LOC103643412, LOC100384397, LOC103645759

MapMan bin: Cell division > cytokinesis > phragmoplast disassembly > Katanin ATP-dependent microtubule severing complex > regulatory component
Identifier: 13.4.4.2.2
Parent bin: Cell division > cytokinesis > phragmoplast disassembly > Katanin ATP-dependent microtubule severing complex
